GMP biosynthesis in Chryseobacterium luteum

Class: Purine metabolism. Proteins placed by automatic annotation (unreviewed entries).

Sub-pathway: GMP from XMP (L-Gln route)
Step 1 of 1: GMP synthase (glutamine-hydrolyzing) (EC 6.3.5.2). Genes: guaA (IX38_15760, A0A085ZBY6)
  XMP + L-glutamine + ATP + H2O = GMP + L-glutamate + AMP + diphosphate + 2 H(+) [RHEA:11680]
